Lysine metabolism in Anaerotruncus colihominis ERR171260
Subsystem of AGORA2 Anaerotruncus colihominis ERR171260, a genome-scale metabolic model of Anaerotruncus colihominis ERR171260, version 2.01. It holds 5 reactions and 4 genes.

reaction | equation | compartment | EC | gene rule | PMID
L,L-diaminopimelate aminotransferase | LL-2,6-Diaminoheptanedioate + 2-Oxoglutarate <-> L-glutamate + H2O + H+ + 2,3,4,5-Tetrahydrodipicolinate | cytosol | 2.6.1.83 | ERR171260.contigs.RAST.CDS.4082 | -
diaminopimelate epimerase | LL-2,6-Diaminoheptanedioate <-> meso-2,6-Diaminoheptanedioate | cytosol | 5.1.1.7 | ERR171260.contigs.RAST.CDS.4081 | -
diaminopimelate decarboxylase | meso-2,6-Diaminoheptanedioate + H+ -> CO2 + L-lysine | cytosol | 4.1.1.20 | ERR171260.contigs.RAST.CDS.1691 | -
lysine decarboxylase | H+ + L-lysine -> 1,5-Diaminopentane + CO2 | cytosol | 4.1.1.18 | ERR171260.contigs.RAST.CDS.1613 | -
L-2-Amino-6-oxopimelate conversion to 2,3,4,5-Tetrahydrodipicolinate (spontaneous) | L-2-Amino-6-oxopimelate -> H2O + H+ + 2,3,4,5-Tetrahydrodipicolinate | cytosol | - | - | -